# Amino acid metabolism > biosynthesis > aspartate family > aspartate-derived amino acids > lysine > hydroxy-tetrahydrodihydrodipicolinate reductase

Organism: Micromonas commoda
Source: MapMan bin assignment (PLAZA 5.0)

Genes assigned to this bin (1):
- MCO16G413

Identifier: 4.1.2.2.3.2
Parent bin: Amino acid metabolism > biosynthesis > aspartate family > aspartate-derived amino acids > lysine
